Tetrahydrofolate interconversion in Agromyces badenianii

Class: One-carbon metabolism. Proteins placed by automatic annotation (unreviewed entries).

Member: glycine hydroxymethyltransferase (EC 2.1.2.1). Genes: glyA (DCE93_10990, A0A2S0WXT0)
  (6R)-5,10-methylene-5,6,7,8-tetrahydrofolate + glycine + H2O = (6S)-5,6,7,8-tetrahydrofolate + L-serine [RHEA:15481]
Member: methylenetetrahydrofolate reductase (NADH) (EC 1.5.1.54); methylenetetrahydrofolate reductase [NAD(P)H] (EC 1.5.1.20). Genes: DCE93_05730 (A0A2S0WV92)
  (6S)-5-methyl-5,6,7,8-tetrahydrofolate + NAD(+) = (6R)-5,10-methylene-5,6,7,8-tetrahydrofolate + NADH + H(+) [RHEA:19821]
Member: methylenetetrahydrofolate dehydrogenase (NADP(+)) (EC 1.5.1.5); methenyltetrahydrofolate cyclohydrolase (EC 3.5.4.9). Genes: folD (DCE93_10985, A0A2S0WXV5)
  (6R)-5,10-methylene-5,6,7,8-tetrahydrofolate + NADP(+) = (6R)-5,10-methenyltetrahydrofolate + NADPH [RHEA:22812]
  (6R)-5,10-methenyltetrahydrofolate + H2O = (6R)-10-formyltetrahydrofolate + H(+) [RHEA:23700]
